Organism: Lactuca sativa
Source: MapMan bin assignment (PLAZA 5.0) (part 1 of 2)

Primary active (245):
Lsat_1_v5_gn_0_10620, Lsat_1_v5_gn_0_12940, Lsat_1_v5_gn_0_42660, Lsat_1_v5_gn_0_6901, Lsat_1_v5_gn_0_7421, Lsat_1_v5_gn_0_7441, Lsat_1_v5_gn_0_9640, Lsat_1_v5_gn_1_103360, Lsat_1_v5_gn_1_10641, Lsat_1_v5_gn_1_110140, Lsat_1_v5_gn_1_11021, Lsat_1_v5_gn_1_11080, Lsat_1_v5_gn_1_11101, Lsat_1_v5_gn_1_11141, Lsat_1_v5_gn_1_118421, Lsat_1_v5_gn_1_119121, Lsat_1_v5_gn_1_16460, Lsat_1_v5_gn_1_28620, Lsat_1_v5_gn_1_31080, Lsat_1_v5_gn_1_31341, Lsat_1_v5_gn_1_31841, Lsat_1_v5_gn_1_33901, Lsat_1_v5_gn_1_33941, Lsat_1_v5_gn_1_34040, Lsat_1_v5_gn_1_35820,
Lsat_1_v5_gn_1_36141, Lsat_1_v5_gn_1_37740, Lsat_1_v5_gn_1_43161, Lsat_1_v5_gn_1_47980, Lsat_1_v5_gn_1_52361, Lsat_1_v5_gn_1_53001, Lsat_1_v5_gn_1_56901, Lsat_1_v5_gn_1_63041, Lsat_1_v5_gn_1_65961, Lsat_1_v5_gn_1_66140, Lsat_1_v5_gn_1_78641, Lsat_1_v5_gn_1_82081, Lsat_1_v5_gn_1_91820, Lsat_1_v5_gn_1_93181, Lsat_1_v5_gn_1_99900, Lsat_1_v5_gn_2_100200, Lsat_1_v5_gn_2_1040, Lsat_1_v5_gn_2_104801, Lsat_1_v5_gn_2_104821, Lsat_1_v5_gn_2_104861, Lsat_1_v5_gn_2_107041, Lsat_1_v5_gn_2_108901, Lsat_1_v5_gn_2_112781, Lsat_1_v5_gn_2_114260, Lsat_1_v5_gn_2_115180,
Lsat_1_v5_gn_2_115960, Lsat_1_v5_gn_2_134420, Lsat_1_v5_gn_2_22620, Lsat_1_v5_gn_2_31341, Lsat_1_v5_gn_2_4960, Lsat_1_v5_gn_2_66041, Lsat_1_v5_gn_2_67020, Lsat_1_v5_gn_2_83261, Lsat_1_v5_gn_2_88741, Lsat_1_v5_gn_2_89101, Lsat_1_v5_gn_2_90660, Lsat_1_v5_gn_2_90700, Lsat_1_v5_gn_2_9080, Lsat_1_v5_gn_3_101980, Lsat_1_v5_gn_3_102160, Lsat_1_v5_gn_3_119600, Lsat_1_v5_gn_3_131620, Lsat_1_v5_gn_3_15521, Lsat_1_v5_gn_3_16240, Lsat_1_v5_gn_3_18820, Lsat_1_v5_gn_3_20200, Lsat_1_v5_gn_3_22421, Lsat_1_v5_gn_3_44281, Lsat_1_v5_gn_3_51340, Lsat_1_v5_gn_3_57720,
Lsat_1_v5_gn_3_67441, Lsat_1_v5_gn_3_86121, Lsat_1_v5_gn_4_104160, Lsat_1_v5_gn_4_104721, Lsat_1_v5_gn_4_115980, Lsat_1_v5_gn_4_116221, Lsat_1_v5_gn_4_120860, Lsat_1_v5_gn_4_131720, Lsat_1_v5_gn_4_134601, Lsat_1_v5_gn_4_136201, Lsat_1_v5_gn_4_139461, Lsat_1_v5_gn_4_152860, Lsat_1_v5_gn_4_15380, Lsat_1_v5_gn_4_160760, Lsat_1_v5_gn_4_164080, Lsat_1_v5_gn_4_17140, Lsat_1_v5_gn_4_178061, Lsat_1_v5_gn_4_179580, Lsat_1_v5_gn_4_20501, Lsat_1_v5_gn_4_34040, Lsat_1_v5_gn_4_68061, Lsat_1_v5_gn_4_71641, Lsat_1_v5_gn_4_78421, Lsat_1_v5_gn_4_8120, Lsat_1_v5_gn_4_84120,
Lsat_1_v5_gn_4_84140, Lsat_1_v5_gn_4_85900, Lsat_1_v5_gn_4_87321, Lsat_1_v5_gn_4_88560, Lsat_1_v5_gn_4_89100, Lsat_1_v5_gn_4_91260, Lsat_1_v5_gn_4_93961, Lsat_1_v5_gn_4_94861, Lsat_1_v5_gn_4_95560, Lsat_1_v5_gn_4_99441, Lsat_1_v5_gn_4_99501, Lsat_1_v5_gn_4_99521, Lsat_1_v5_gn_4_99760, Lsat_1_v5_gn_4_99780, Lsat_1_v5_gn_5_10760, Lsat_1_v5_gn_5_108460, Lsat_1_v5_gn_5_108481, Lsat_1_v5_gn_5_108501, Lsat_1_v5_gn_5_120240, Lsat_1_v5_gn_5_132881, Lsat_1_v5_gn_5_132921, Lsat_1_v5_gn_5_132941, Lsat_1_v5_gn_5_133301, Lsat_1_v5_gn_5_133321, Lsat_1_v5_gn_5_133361,
Lsat_1_v5_gn_5_137221, Lsat_1_v5_gn_5_152040, Lsat_1_v5_gn_5_165121, Lsat_1_v5_gn_5_167061, Lsat_1_v5_gn_5_176940, Lsat_1_v5_gn_5_181080, Lsat_1_v5_gn_5_185301, Lsat_1_v5_gn_5_19060, Lsat_1_v5_gn_5_191480, Lsat_1_v5_gn_5_26121, Lsat_1_v5_gn_5_2821, Lsat_1_v5_gn_5_31221, Lsat_1_v5_gn_5_32461, Lsat_1_v5_gn_5_32481, Lsat_1_v5_gn_5_37840, Lsat_1_v5_gn_5_44941, Lsat_1_v5_gn_5_47401, Lsat_1_v5_gn_5_6320, Lsat_1_v5_gn_5_6401, Lsat_1_v5_gn_5_73901, Lsat_1_v5_gn_5_74021, Lsat_1_v5_gn_5_74061, Lsat_1_v5_gn_5_74161, Lsat_1_v5_gn_5_82580, Lsat_1_v5_gn_5_84040,
Lsat_1_v5_gn_5_85480, Lsat_1_v5_gn_5_90761, Lsat_1_v5_gn_5_93000, Lsat_1_v5_gn_5_99201, Lsat_1_v5_gn_6_11741, Lsat_1_v5_gn_6_16520, Lsat_1_v5_gn_6_21641, Lsat_1_v5_gn_6_22800, Lsat_1_v5_gn_6_24060, Lsat_1_v5_gn_6_25701, Lsat_1_v5_gn_6_25741, Lsat_1_v5_gn_6_25940, Lsat_1_v5_gn_6_29301, Lsat_1_v5_gn_6_33120, Lsat_1_v5_gn_6_34200, Lsat_1_v5_gn_6_43640, Lsat_1_v5_gn_6_45320, Lsat_1_v5_gn_6_47280, Lsat_1_v5_gn_6_50360, Lsat_1_v5_gn_6_5920, Lsat_1_v5_gn_6_65981, Lsat_1_v5_gn_6_69600, Lsat_1_v5_gn_6_69660, Lsat_1_v5_gn_6_69720, Lsat_1_v5_gn_6_85540,
Lsat_1_v5_gn_6_85620, Lsat_1_v5_gn_6_86200, Lsat_1_v5_gn_6_86240, Lsat_1_v5_gn_6_91060, Lsat_1_v5_gn_6_97661, Lsat_1_v5_gn_7_110961, Lsat_1_v5_gn_7_111041, Lsat_1_v5_gn_7_114141, Lsat_1_v5_gn_7_12700, Lsat_1_v5_gn_7_2840, Lsat_1_v5_gn_7_31941, Lsat_1_v5_gn_7_40461, Lsat_1_v5_gn_7_44581, Lsat_1_v5_gn_7_55520, Lsat_1_v5_gn_7_55541, Lsat_1_v5_gn_7_56421, Lsat_1_v5_gn_7_58281, Lsat_1_v5_gn_7_69161, Lsat_1_v5_gn_7_69241, Lsat_1_v5_gn_7_81821, Lsat_1_v5_gn_7_91881, Lsat_1_v5_gn_8_1020, Lsat_1_v5_gn_8_117941, Lsat_1_v5_gn_8_128221, Lsat_1_v5_gn_8_128321,
Lsat_1_v5_gn_8_138961, Lsat_1_v5_gn_8_140280, Lsat_1_v5_gn_8_151721, Lsat_1_v5_gn_8_152201, Lsat_1_v5_gn_8_153641, Lsat_1_v5_gn_8_158580, Lsat_1_v5_gn_8_161180, Lsat_1_v5_gn_8_16161, Lsat_1_v5_gn_8_162521, Lsat_1_v5_gn_8_21421, Lsat_1_v5_gn_8_24501, Lsat_1_v5_gn_8_37961, Lsat_1_v5_gn_8_42700, Lsat_1_v5_gn_8_62740, Lsat_1_v5_gn_8_6380, Lsat_1_v5_gn_8_68180, Lsat_1_v5_gn_8_68280, Lsat_1_v5_gn_8_78681, Lsat_1_v5_gn_8_78840, Lsat_1_v5_gn_8_82040, Lsat_1_v5_gn_8_821, Lsat_1_v5_gn_8_82100, Lsat_1_v5_gn_9_107620, Lsat_1_v5_gn_9_117160, Lsat_1_v5_gn_9_15441,
Lsat_1_v5_gn_9_19181, Lsat_1_v5_gn_9_25041, Lsat_1_v5_gn_9_30620, Lsat_1_v5_gn_9_30940, Lsat_1_v5_gn_9_36141, Lsat_1_v5_gn_9_39760, Lsat_1_v5_gn_9_53861, Lsat_1_v5_gn_9_5880, Lsat_1_v5_gn_9_6621, Lsat_1_v5_gn_9_66680, Lsat_1_v5_gn_9_69300, Lsat_1_v5_gn_9_76580, Lsat_1_v5_gn_9_7821, Lsat_1_v5_gn_9_861, Lsat_1_v5_gn_9_87721, Lsat_1_v5_gn_9_90160, Lsat_1_v5_gn_9_90181, Lsat_1_v5_gn_9_90821, Lsat_1_v5_gn_9_91061, Lsat_1_v5_gn_9_91081

Carrier-mediated (919):
Lsat_1_v5_gn_6_48200, Lsat_1_v5_gn_7_87940, Lsat_1_v5_gn_3_52201, Lsat_1_v5_gn_3_13041, Lsat_1_v5_gn_8_27720, Lsat_1_v5_gn_8_50180, Lsat_1_v5_gn_5_155800, Lsat_1_v5_gn_5_79980, Lsat_1_v5_gn_5_99881, Lsat_1_v5_gn_7_8081, Lsat_1_v5_gn_8_114940, Lsat_1_v5_gn_6_31460, Lsat_1_v5_gn_2_88581, Lsat_1_v5_gn_2_73061, Lsat_1_v5_gn_5_166500, Lsat_1_v5_gn_6_114160, Lsat_1_v5_gn_5_261, Lsat_1_v5_gn_4_180600, Lsat_1_v5_gn_2_89380, Lsat_1_v5_gn_5_64961, Lsat_1_v5_gn_7_84100, Lsat_1_v5_gn_8_111440, Lsat_1_v5_gn_2_91541, Lsat_1_v5_gn_4_70741, Lsat_1_v5_gn_8_157640,
Lsat_1_v5_gn_6_8660, Lsat_1_v5_gn_9_37021, Lsat_1_v5_gn_7_23561, Lsat_1_v5_gn_8_141821, Lsat_1_v5_gn_6_7321, Lsat_1_v5_gn_1_92980, Lsat_1_v5_gn_3_15341, Lsat_1_v5_gn_2_70900, Lsat_1_v5_gn_5_48300, Lsat_1_v5_gn_0_12501, Lsat_1_v5_gn_3_43900, Lsat_1_v5_gn_4_77200, Lsat_1_v5_gn_6_13481, Lsat_1_v5_gn_9_116601, Lsat_1_v5_gn_3_108001, Lsat_1_v5_gn_7_77061, Lsat_1_v5_gn_0_27321, Lsat_1_v5_gn_4_38580, Lsat_1_v5_gn_3_48980, Lsat_1_v5_gn_4_116980, Lsat_1_v5_gn_6_115861, Lsat_1_v5_gn_7_79281, Lsat_1_v5_gn_1_17500, Lsat_1_v5_gn_5_100940, Lsat_1_v5_gn_3_68921,
Lsat_1_v5_gn_4_123061, Lsat_1_v5_gn_7_103000, Lsat_1_v5_gn_1_27161, Lsat_1_v5_gn_6_32480, Lsat_1_v5_gn_6_57060, Lsat_1_v5_gn_3_51921, Lsat_1_v5_gn_2_91600, Lsat_1_v5_gn_5_93040, Lsat_1_v5_gn_5_87660, Lsat_1_v5_gn_2_93720, Lsat_1_v5_gn_2_41161, Lsat_1_v5_gn_3_38921, Lsat_1_v5_gn_4_77821, Lsat_1_v5_gn_2_66801, Lsat_1_v5_gn_4_84001, Lsat_1_v5_gn_7_81260, Lsat_1_v5_gn_5_72200, Lsat_1_v5_gn_6_45380, Lsat_1_v5_gn_6_88660, Lsat_1_v5_gn_1_62361, Lsat_1_v5_gn_6_107180, Lsat_1_v5_gn_7_11581, Lsat_1_v5_gn_9_15181, Lsat_1_v5_gn_5_641, Lsat_1_v5_gn_7_102981,
Lsat_1_v5_gn_9_8581, Lsat_1_v5_gn_3_6341, Lsat_1_v5_gn_3_69940, Lsat_1_v5_gn_9_33501, Lsat_1_v5_gn_1_16521, Lsat_1_v5_gn_9_94921, Lsat_1_v5_gn_9_94100, Lsat_1_v5_gn_4_104740, Lsat_1_v5_gn_7_57881, Lsat_1_v5_gn_1_71701, Lsat_1_v5_gn_7_15900, Lsat_1_v5_gn_5_149600, Lsat_1_v5_gn_8_98340, Lsat_1_v5_gn_8_5760, Lsat_1_v5_gn_2_114281, Lsat_1_v5_gn_3_23181, Lsat_1_v5_gn_2_125300, Lsat_1_v5_gn_2_95241, Lsat_1_v5_gn_3_52261, Lsat_1_v5_gn_3_70301, Lsat_1_v5_gn_5_106501, Lsat_1_v5_gn_8_118021, Lsat_1_v5_gn_3_39861, Lsat_1_v5_gn_4_134960, Lsat_1_v5_gn_5_144641,
Lsat_1_v5_gn_2_120380, Lsat_1_v5_gn_3_16160, Lsat_1_v5_gn_4_12361, Lsat_1_v5_gn_7_113440, Lsat_1_v5_gn_9_4861, Lsat_1_v5_gn_5_36660, Lsat_1_v5_gn_7_65280, Lsat_1_v5_gn_1_29461, Lsat_1_v5_gn_6_6541, Lsat_1_v5_gn_1_63501, Lsat_1_v5_gn_7_94440, Lsat_1_v5_gn_9_13980, Lsat_1_v5_gn_1_39720, Lsat_1_v5_gn_0_24261, Lsat_1_v5_gn_1_6801, Lsat_1_v5_gn_3_25561, Lsat_1_v5_gn_3_88140, Lsat_1_v5_gn_3_119140, Lsat_1_v5_gn_1_13480, Lsat_1_v5_gn_0_44440, Lsat_1_v5_gn_5_98501, Lsat_1_v5_gn_6_109681, Lsat_1_v5_gn_1_93800, Lsat_1_v5_gn_1_10700, Lsat_1_v5_gn_5_96981,
Lsat_1_v5_gn_8_115781, Lsat_1_v5_gn_1_66101, Lsat_1_v5_gn_9_6000, Lsat_1_v5_gn_7_1880, Lsat_1_v5_gn_4_8641, Lsat_1_v5_gn_2_20701, Lsat_1_v5_gn_9_38780, Lsat_1_v5_gn_4_87161, Lsat_1_v5_gn_8_121441, Lsat_1_v5_gn_6_41321, Lsat_1_v5_gn_4_105200, Lsat_1_v5_gn_3_62580, Lsat_1_v5_gn_7_49741, Lsat_1_v5_gn_3_69821, Lsat_1_v5_gn_9_40341, Lsat_1_v5_gn_7_107740, Lsat_1_v5_gn_4_185120, Lsat_1_v5_gn_5_123841, Lsat_1_v5_gn_8_144561, Lsat_1_v5_gn_5_172660, Lsat_1_v5_gn_3_10161, Lsat_1_v5_gn_7_18881, Lsat_1_v5_gn_3_54900, Lsat_1_v5_gn_9_16381, Lsat_1_v5_gn_8_1580,
Lsat_1_v5_gn_7_45460, Lsat_1_v5_gn_8_103420, Lsat_1_v5_gn_4_51361, Lsat_1_v5_gn_9_66501, Lsat_1_v5_gn_6_85800, Lsat_1_v5_gn_2_45721, Lsat_1_v5_gn_4_71481, Lsat_1_v5_gn_5_34221, Lsat_1_v5_gn_4_107140, Lsat_1_v5_gn_5_27561, Lsat_1_v5_gn_3_51261, Lsat_1_v5_gn_4_101760, Lsat_1_v5_gn_4_148841, Lsat_1_v5_gn_9_114141, Lsat_1_v5_gn_8_12100, Lsat_1_v5_gn_3_101421, Lsat_1_v5_gn_8_8000, Lsat_1_v5_gn_2_62200, Lsat_1_v5_gn_8_111360, Lsat_1_v5_gn_3_80460, Lsat_1_v5_gn_9_37881, Lsat_1_v5_gn_5_183381, Lsat_1_v5_gn_7_42081, Lsat_1_v5_gn_7_68861, Lsat_1_v5_gn_5_103781,
Lsat_1_v5_gn_5_8401, Lsat_1_v5_gn_8_29200, Lsat_1_v5_gn_0_12221, Lsat_1_v5_gn_7_60120, Lsat_1_v5_gn_5_106261, Lsat_1_v5_gn_2_135200, Lsat_1_v5_gn_5_191280, Lsat_1_v5_gn_4_127021, Lsat_1_v5_gn_9_97780, Lsat_1_v5_gn_4_102640, Lsat_1_v5_gn_8_100100, Lsat_1_v5_gn_9_114421, Lsat_1_v5_gn_5_114881, Lsat_1_v5_gn_9_39901, Lsat_1_v5_gn_6_9141, Lsat_1_v5_gn_5_111921, Lsat_1_v5_gn_5_169541, Lsat_1_v5_gn_5_59100, Lsat_1_v5_gn_5_123860, Lsat_1_v5_gn_6_106401, Lsat_1_v5_gn_4_31700, Lsat_1_v5_gn_7_81360, Lsat_1_v5_gn_2_95521, Lsat_1_v5_gn_9_5181, Lsat_1_v5_gn_1_76041,
Lsat_1_v5_gn_2_2200, Lsat_1_v5_gn_4_56760, Lsat_1_v5_gn_5_159581, Lsat_1_v5_gn_3_119200, Lsat_1_v5_gn_1_6581, Lsat_1_v5_gn_2_14960, Lsat_1_v5_gn_3_39881, Lsat_1_v5_gn_5_5301, Lsat_1_v5_gn_9_80621, Lsat_1_v5_gn_0_18880, Lsat_1_v5_gn_3_120961, Lsat_1_v5_gn_6_55000, Lsat_1_v5_gn_4_18981, Lsat_1_v5_gn_9_76421, Lsat_1_v5_gn_6_29021, Lsat_1_v5_gn_6_16560, Lsat_1_v5_gn_2_62380, Lsat_1_v5_gn_8_15940, Lsat_1_v5_gn_8_136141, Lsat_1_v5_gn_8_70980, Lsat_1_v5_gn_8_52120, Lsat_1_v5_gn_1_27801, Lsat_1_v5_gn_2_126100, Lsat_1_v5_gn_7_6240, Lsat_1_v5_gn_2_73081,
Lsat_1_v5_gn_6_31481, Lsat_1_v5_gn_6_55260, Lsat_1_v5_gn_7_70641, Lsat_1_v5_gn_5_129021, Lsat_1_v5_gn_6_17781, Lsat_1_v5_gn_9_7340, Lsat_1_v5_gn_1_26421, Lsat_1_v5_gn_6_82260, Lsat_1_v5_gn_3_22800, Lsat_1_v5_gn_1_55900, Lsat_1_v5_gn_6_56601, Lsat_1_v5_gn_8_145720, Lsat_1_v5_gn_2_84661, Lsat_1_v5_gn_5_155321, Lsat_1_v5_gn_7_83260, Lsat_1_v5_gn_2_94540, Lsat_1_v5_gn_5_145741, Lsat_1_v5_gn_5_107340, Lsat_1_v5_gn_1_48300, Lsat_1_v5_gn_9_6020, Lsat_1_v5_gn_5_79940, Lsat_1_v5_gn_6_111480, Lsat_1_v5_gn_6_52980, Lsat_1_v5_gn_7_59561, Lsat_1_v5_gn_3_78540,
Lsat_1_v5_gn_4_82321, Lsat_1_v5_gn_2_114120, Lsat_1_v5_gn_0_8541, Lsat_1_v5_gn_9_111560, Lsat_1_v5_gn_9_35821, Lsat_1_v5_gn_8_109281, Lsat_1_v5_gn_5_78781, Lsat_1_v5_gn_4_185040, Lsat_1_v5_gn_8_72060, Lsat_1_v5_gn_7_1541, Lsat_1_v5_gn_8_152120, Lsat_1_v5_gn_2_103720, Lsat_1_v5_gn_2_60101, Lsat_1_v5_gn_3_51501, Lsat_1_v5_gn_8_25701, Lsat_1_v5_gn_2_73021, Lsat_1_v5_gn_1_63521, Lsat_1_v5_gn_9_29820, Lsat_1_v5_gn_5_165501, Lsat_1_v5_gn_8_13561, Lsat_1_v5_gn_1_63341, Lsat_1_v5_gn_3_139060, Lsat_1_v5_gn_3_68360, Lsat_1_v5_gn_1_47281, Lsat_1_v5_gn_2_51900,
Lsat_1_v5_gn_1_71481, Lsat_1_v5_gn_3_136621, Lsat_1_v5_gn_3_75501, Lsat_1_v5_gn_3_29500, Lsat_1_v5_gn_6_16600, Lsat_1_v5_gn_7_69540, Lsat_1_v5_gn_9_91021, Lsat_1_v5_gn_9_19820, Lsat_1_v5_gn_4_163180, Lsat_1_v5_gn_8_97321, Lsat_1_v5_gn_2_54280, Lsat_1_v5_gn_1_39900, Lsat_1_v5_gn_1_62501, Lsat_1_v5_gn_6_67920, Lsat_1_v5_gn_9_25480, Lsat_1_v5_gn_9_100920, Lsat_1_v5_gn_9_49820, Lsat_1_v5_gn_8_58821, Lsat_1_v5_gn_2_52420, Lsat_1_v5_gn_6_90880, Lsat_1_v5_gn_7_39400, Lsat_1_v5_gn_3_4780, Lsat_1_v5_gn_8_116121, Lsat_1_v5_gn_8_95941, Lsat_1_v5_gn_8_120320,
Lsat_1_v5_gn_1_93041, Lsat_1_v5_gn_3_52181, Lsat_1_v5_gn_6_13321, Lsat_1_v5_gn_8_39080, Lsat_1_v5_gn_6_42700, Lsat_1_v5_gn_1_95241, Lsat_1_v5_gn_6_101180, Lsat_1_v5_gn_3_48061, Lsat_1_v5_gn_1_35361, Lsat_1_v5_gn_9_114121, Lsat_1_v5_gn_9_85660, Lsat_1_v5_gn_3_32161, Lsat_1_v5_gn_7_100640, Lsat_1_v5_gn_2_125341, Lsat_1_v5_gn_8_41720, Lsat_1_v5_gn_5_154341, Lsat_1_v5_gn_2_32000, Lsat_1_v5_gn_7_39920, Lsat_1_v5_gn_5_183201, Lsat_1_v5_gn_8_91301, Lsat_1_v5_gn_1_128461, Lsat_1_v5_gn_8_79761, Lsat_1_v5_gn_4_58600, Lsat_1_v5_gn_5_131941, Lsat_1_v5_gn_8_18701,
Lsat_1_v5_gn_4_38920, Lsat_1_v5_gn_4_173201, Lsat_1_v5_gn_6_63160, Lsat_1_v5_gn_1_97200, Lsat_1_v5_gn_3_135180, Lsat_1_v5_gn_8_144601, Lsat_1_v5_gn_4_56181, Lsat_1_v5_gn_3_35680, Lsat_1_v5_gn_4_20480, Lsat_1_v5_gn_5_46480, Lsat_1_v5_gn_2_121301, Lsat_1_v5_gn_8_117061, Lsat_1_v5_gn_8_161421, Lsat_1_v5_gn_8_15820, Lsat_1_v5_gn_0_5800, Lsat_1_v5_gn_9_30961, Lsat_1_v5_gn_1_66200, Lsat_1_v5_gn_5_170860, Lsat_1_v5_gn_9_76941, Lsat_1_v5_gn_4_30520, Lsat_1_v5_gn_4_43101, Lsat_1_v5_gn_8_68420, Lsat_1_v5_gn_9_48641, Lsat_1_v5_gn_3_29000, Lsat_1_v5_gn_3_69920,
Lsat_1_v5_gn_2_73961, Lsat_1_v5_gn_4_70620, Lsat_1_v5_gn_2_112901, Lsat_1_v5_gn_2_129281, Lsat_1_v5_gn_6_97121, Lsat_1_v5_gn_9_50361, Lsat_1_v5_gn_7_64180, Lsat_1_v5_gn_1_18841, Lsat_1_v5_gn_1_101, Lsat_1_v5_gn_6_57140, Lsat_1_v5_gn_5_188861, Lsat_1_v5_gn_4_58560, Lsat_1_v5_gn_1_34940, Lsat_1_v5_gn_1_115780, Lsat_1_v5_gn_6_88700, Lsat_1_v5_gn_6_79421, Lsat_1_v5_gn_2_73941, Lsat_1_v5_gn_5_143240, Lsat_1_v5_gn_3_48540, Lsat_1_v5_gn_9_113941, Lsat_1_v5_gn_2_73780, Lsat_1_v5_gn_8_62540, Lsat_1_v5_gn_5_34141, Lsat_1_v5_gn_7_47441, Lsat_1_v5_gn_4_44781,
Lsat_1_v5_gn_4_76481, Lsat_1_v5_gn_7_69641, Lsat_1_v5_gn_2_105600, Lsat_1_v5_gn_4_46000, Lsat_1_v5_gn_8_66101, Lsat_1_v5_gn_5_177020, Lsat_1_v5_gn_4_155220, Lsat_1_v5_gn_1_120800, Lsat_1_v5_gn_1_27241, Lsat_1_v5_gn_2_121880, Lsat_1_v5_gn_4_102201, Lsat_1_v5_gn_5_46160, Lsat_1_v5_gn_6_117360, Lsat_1_v5_gn_5_129180, Lsat_1_v5_gn_8_85581, Lsat_1_v5_gn_1_16501, Lsat_1_v5_gn_8_41701, Lsat_1_v5_gn_9_124621, Lsat_1_v5_gn_1_17460, Lsat_1_v5_gn_5_126301, Lsat_1_v5_gn_8_71520, Lsat_1_v5_gn_5_39260, Lsat_1_v5_gn_1_62441, Lsat_1_v5_gn_7_13740, Lsat_1_v5_gn_2_57380,
Lsat_1_v5_gn_4_123120, Lsat_1_v5_gn_5_116940, Lsat_1_v5_gn_8_15960, Lsat_1_v5_gn_7_100200, Lsat_1_v5_gn_1_31221, Lsat_1_v5_gn_6_82880, Lsat_1_v5_gn_5_144181, Lsat_1_v5_gn_1_62401, Lsat_1_v5_gn_3_13640, Lsat_1_v5_gn_3_51281, Lsat_1_v5_gn_3_118621, Lsat_1_v5_gn_8_131981, Lsat_1_v5_gn_1_47261, Lsat_1_v5_gn_7_27901, Lsat_1_v5_gn_9_85480, Lsat_1_v5_gn_4_44480, Lsat_1_v5_gn_5_32220, Lsat_1_v5_gn_7_33141, Lsat_1_v5_gn_8_137540, Lsat_1_v5_gn_3_61900, Lsat_1_v5_gn_5_106521, Lsat_1_v5_gn_5_20981, Lsat_1_v5_gn_9_58660, Lsat_1_v5_gn_1_26041, Lsat_1_v5_gn_8_159661,
Lsat_1_v5_gn_6_10280, Lsat_1_v5_gn_5_149040, Lsat_1_v5_gn_7_67660, Lsat_1_v5_gn_1_23421, Lsat_1_v5_gn_1_50821, Lsat_1_v5_gn_8_115201, Lsat_1_v5_gn_8_84961, Lsat_1_v5_gn_9_47941, Lsat_1_v5_gn_6_108080, Lsat_1_v5_gn_5_182500, Lsat_1_v5_gn_3_9840, Lsat_1_v5_gn_0_18641, Lsat_1_v5_gn_9_41360, Lsat_1_v5_gn_8_133460, Lsat_1_v5_gn_6_58181, Lsat_1_v5_gn_2_72981, Lsat_1_v5_gn_1_6701, Lsat_1_v5_gn_5_188520, Lsat_1_v5_gn_6_106520, Lsat_1_v5_gn_4_185601, Lsat_1_v5_gn_3_5980, Lsat_1_v5_gn_7_83220, Lsat_1_v5_gn_8_144501, Lsat_1_v5_gn_5_121441, Lsat_1_v5_gn_1_55500,
Lsat_1_v5_gn_1_130060, Lsat_1_v5_gn_6_105880, Lsat_1_v5_gn_3_23861, Lsat_1_v5_gn_9_46060, Lsat_1_v5_gn_6_109201, Lsat_1_v5_gn_9_10121, Lsat_1_v5_gn_5_30281, Lsat_1_v5_gn_2_37560, Lsat_1_v5_gn_4_64520, Lsat_1_v5_gn_6_88720, Lsat_1_v5_gn_9_26001, Lsat_1_v5_gn_4_159660, Lsat_1_v5_gn_1_38401, Lsat_1_v5_gn_2_117661, Lsat_1_v5_gn_4_153340, Lsat_1_v5_gn_4_107200, Lsat_1_v5_gn_8_99301, Lsat_1_v5_gn_7_86320, Lsat_1_v5_gn_5_123960, Lsat_1_v5_gn_4_75041, Lsat_1_v5_gn_8_69720, Lsat_1_v5_gn_8_99920, Lsat_1_v5_gn_8_7341, Lsat_1_v5_gn_8_115821, Lsat_1_v5_gn_7_26880,
Lsat_1_v5_gn_4_107160, Lsat_1_v5_gn_8_159900, Lsat_1_v5_gn_2_123281, Lsat_1_v5_gn_8_38801, Lsat_1_v5_gn_5_17100, Lsat_1_v5_gn_4_15781, Lsat_1_v5_gn_6_44561, Lsat_1_v5_gn_1_83321, Lsat_1_v5_gn_5_150041, Lsat_1_v5_gn_2_128141, Lsat_1_v5_gn_8_36800, Lsat_1_v5_gn_8_2141, Lsat_1_v5_gn_8_46581, Lsat_1_v5_gn_7_57901, Lsat_1_v5_gn_6_105361, Lsat_1_v5_gn_0_20660, Lsat_1_v5_gn_4_2021, Lsat_1_v5_gn_9_103240, Lsat_1_v5_gn_7_74260, Lsat_1_v5_gn_1_106620, Lsat_1_v5_gn_3_25061, Lsat_1_v5_gn_7_23581, Lsat_1_v5_gn_3_50960, Lsat_1_v5_gn_5_140220, Lsat_1_v5_gn_0_12340

MapMan bin: Solute transport
Identifier: 24
Child terms with annotated genes: Solute transport > primary active transport (245); Solute transport > carrier-mediated transport (919); Solute transport > channels (275); Solute transport > porins (18)
